Prephenate biosynthesis in Malassezia globosa CBS 7966

Class: Metabolic intermediate biosynthesis. Proteins placed by automatic annotation (unreviewed entries).

Sub-pathway: prephenate from chorismate
Step 1 of 1: chorismate mutase (EC 5.4.99.5). Genes: MGL_0402 (A8PTC4)
  chorismate = prephenate [RHEA:13897]
